Organism: Paenibacillus solani. Proteins placed by automatic annotation (unreviewed entries).

Member: pyridoxal 5'-phosphate synthase (glutamine hydrolyzing) (EC 4.3.3.6). Genes: pdxS (AM231_24350, A0A0M1N1F0)
  aldehydo-D-ribose 5-phosphate + D-glyceraldehyde 3-phosphate + L-glutamine = pyridoxal 5'-phosphate + L-glutamate + phosphate + 3 H2O + H(+) [RHEA:31507]
Member: pyridoxal 5'-phosphate synthase (glutamine hydrolyzing) (EC 4.3.3.6); glutaminase (EC 3.5.1.2). Genes: pdxT (AM231_24345, A0A0M1N0X0)
  aldehydo-D-ribose 5-phosphate + D-glyceraldehyde 3-phosphate + L-glutamine = pyridoxal 5'-phosphate + L-glutamate + phosphate + 3 H2O + H(+) [RHEA:31507]
  L-glutamine + H2O = L-glutamate + NH4(+) [RHEA:15889]

Pathway: pyridoxal 5'-phosphate biosynthesis (cofactor biosynthesis) in Paenibacillus solani.
